A KEGG organism pathway
Organism: Paracoccus pantotrophus (Prokaryotes > Bacteria > Alphaproteobacteria > Paracoccus)
Genes are placed on KEGG's reference pathway by orthology. The organism may not use every step.

Reaction sequence 1
(1) L-Aspartate => 4-Phospho-L-aspartate. ATP + L-Aspartate <=> ADP + 4-Phospho-L-aspartate (R00480, EC 2.7.2.4). Catalysed by aspartate kinase: ESD82_13485.
(2) 4-Phospho-L-aspartate => L-Aspartate 4-semialdehyde. L-Aspartate 4-semialdehyde + Orthophosphate + NADP+ <=> 4-Phospho-L-aspartate + NADPH + H+ (R02291, EC 1.2.1.11). Catalysed by aspartate-semialdehyde dehydrogenase: ESD82_21610.
(3) L-Aspartate 4-semialdehyde => (2S,4S)-4-Hydroxy-2,3,4,5-tetrahydrodipicolinate. L-Aspartate 4-semialdehyde + Pyruvate <=> (2S,4S)-4-Hydroxy-2,3,4,5-tetrahydrodipicolinate + H2O (R10147, EC 4.3.3.7). Catalysed by 4-hydroxy-tetrahydrodipicolinate synthase: ESD82_18340, ESD82_20700, ESD82_06570, dapA (ESD82_08895), ESD82_15780.
(4) (2S,4S)-4-Hydroxy-2,3,4,5-tetrahydrodipicolinate => 2,3,4,5-Tetrahydrodipicolinate. 2,3,4,5-Tetrahydrodipicolinate + NAD+ + H2O <=> (2S,4S)-4-Hydroxy-2,3,4,5-tetrahydrodipicolinate + NADH + H+ (R04198, EC 1.17.1.8). Catalysed by 4-hydroxy-tetrahydrodipicolinate reductase: ESD82_21495. Alternatively: 2,3,4,5-Tetrahydrodipicolinate + NADP+ + H2O <=> (2S,4S)-4-Hydroxy-2,3,4,5-tetrahydrodipicolinate + NADPH + H+ (R04199, EC 1.17.1.8). Catalysed by 4-hydroxy-tetrahydrodipicolinate reductase: ESD82_21495.
(5) 2,3,4,5-Tetrahydrodipicolinate => N-Succinyl-2-L-amino-6-oxoheptanedioate. Succinyl-CoA + 2,3,4,5-Tetrahydrodipicolinate + H2O <=> CoA + N-Succinyl-2-L-amino-6-oxoheptanedioate (R04365, EC 2.3.1.117). Catalysed by 2,3,4,5-tetrahydropyridine-2,6-dicarboxylate N-succinyltransferase: dapD (ESD82_11685).
(6) N-Succinyl-2-L-amino-6-oxoheptanedioate <=> N-Succinyl-LL-2,6-diaminoheptanedioate. N-Succinyl-LL-2,6-diaminoheptanedioate + 2-Oxoglutarate <=> N-Succinyl-2-L-amino-6-oxoheptanedioate + L-Glutamate (R04475, EC 2.6.1.17). Catalysed by acetylornithine/N-succinyldiaminopimelate aminotransferase: ESD82_17400.
(7) N-Succinyl-LL-2,6-diaminoheptanedioate => LL-2,6-Diaminoheptanedioate. N-Succinyl-LL-2,6-diaminoheptanedioate + H2O <=> Succinate + LL-2,6-Diaminoheptanedioate (R02734, EC 3.5.1.18). Catalysed by succinyl-diaminopimelate desuccinylase: ESD82_06315, dapE (ESD82_07190).
(8) LL-2,6-Diaminoheptanedioate <=> meso-2,6-Diaminoheptanedioate (R02735, EC 5.1.1.7). Catalysed by diaminopimelate epimerase: ESD82_19825.
(9) meso-2,6-Diaminoheptanedioate => L-Lysine. meso-2,6-Diaminoheptanedioate <=> L-Lysine + CO2 (R00451, EC 4.1.1.20). Catalysed by diaminopimelate decarboxylase: lysA (ESD82_17275), ESD82_04540.

Further reactions
  2-Oxoadipate <=> L-2-Aminoadipate. L-2-Aminoadipate + 2-Oxoglutarate <=> 2-Oxoadipate + L-Glutamate (R01939, EC 2.6.1.39). Catalysed by 2-aminoadipate transaminase: ESD82_02695.
  N6-(L-1,3-Dicarboxypropyl)-L-lysine <=> L-Lysine. N6-(L-1,3-Dicarboxypropyl)-L-lysine + NAD+ + H2O <=> L-Lysine + 2-Oxoglutarate + NADH + H+ (R00715, EC 1.5.1.7). Catalysed by saccharopine dehydrogenase (NAD+, L-lysine forming): ESD82_10970.
  meso-2,6-Diaminoheptanedioate => UDP-N-acetylmuramoyl-L-alanyl-gamma-D-glutamyl-meso-2,6-diaminopimelate. ATP + UDP-N-acetylmuramoyl-L-alanyl-D-glutamate + meso-2,6-Diaminoheptanedioate <=> ADP + Orthophosphate + UDP-N-acetylmuramoyl-L-alanyl-gamma-D-glutamyl-meso-2,6-diaminopimelate (R02788, EC 6.3.2.13). Catalysed by UDP-N-acetylmuramoyl-L-alanyl-D-glutamate--2,6-diaminopimelate ligase: ESD82_12435.
  UDP-N-acetylmuramoyl-L-alanyl-gamma-D-glutamyl-meso-2,6-diaminopimelate => UDP-N-acetylmuramoyl-L-alanyl-D-glutamyl-6-carboxy-L-lysyl-D-alanyl-D-alanine. ATP + UDP-N-acetylmuramoyl-L-alanyl-gamma-D-glutamyl-meso-2,6-diaminopimelate + D-Alanyl-D-alanine <=> ADP + Orthophosphate + UDP-N-acetylmuramoyl-L-alanyl-D-glutamyl-6-carboxy-L-lysyl-D-alanyl-D-alanine (R04617, EC 6.3.2.10). Catalysed by UDP-N-acetylmuramoyl-tripeptide--D-alanyl-D-alanine ligase: murF (ESD82_12440).
  L-Homoserine <=> L-Aspartate 4-semialdehyde. L-Homoserine + NAD+ <=> L-Aspartate 4-semialdehyde + NADH + H+ (R01773, EC 1.1.1.3). Catalysed by homoserine dehydrogenase: ESD82_01910.
  L-Homoserine <=> L-Aspartate 4-semialdehyde. L-Homoserine + NADP+ <=> L-Aspartate 4-semialdehyde + NADPH + H+ (R01775, EC 1.1.1.3). Catalysed by homoserine dehydrogenase: ESD82_01910.

Compounds on the reference map, across all species
Acetyl-CoA; 2-Oxoglutarate; L-Lysine; L-Aspartate; L-Homoserine; 2-Oxoadipate; L-Aspartate 4-semialdehyde; N6-(L-1,3-Dicarboxypropyl)-L-lysine; LL-2,6-Diaminoheptanedioate; meso-2,6-Diaminoheptanedioate; L-2-Aminoadipate; (R)-2-Hydroxybutane-1,2,4-tricarboxylate; 4-Phospho-L-aspartate; L-2-Amino-6-oxoheptanedioate; 2,3,4,5-Tetrahydrodipicolinate; (Z)-But-1-ene-1,2,4-tricarboxylate; L-2-Aminoadipate 6-semialdehyde; N6-Acetyl-LL-2,6-diaminoheptanedioate; N-Succinyl-LL-2,6-diaminoheptanedioate; N-Succinyl-2-L-amino-6-oxoheptanedioate; UDP-N-acetylmuramoyl-L-alanyl-gamma-D-glutamyl-meso-2,6-diaminopimelate; UDP-N-acetylmuramoyl-L-alanyl-D-glutamyl-6-carboxy-L-lysyl-D-alanyl-D-alanine; alpha-Aminoadipoyl-S-acyl enzyme; N-Acetyl-L-2-amino-6-oxopimelate; L-2-Aminoadipate adenylate; Homoisocitrate; L-Pyrrolysine; LysW-gamma-L-alpha-aminoadipate; LysW-gamma-L-alpha-aminoadipyl 6-phosphate; LysW-gamma-L-alpha-aminoadipate 6-semialdehyde; LysW-gamma-L-lysine; (2S,4S)-4-Hydroxy-2,3,4,5-tetrahydrodipicolinate; (2R,3R)-3-Methylornithine; (2R,3R)-3-Methylornithinyl-N6-lysine; (2R,3R)-3-Methylglutamyl-5-semialdehyde-N6-lysine

The pathway described above: Lysine biosynthesis - Paracoccus pantotrophus
KEGG pathway ppan00300
Class: Metabolism > Amino acid metabolism

Modules complete in this genome
  Lysine biosynthesis, succinyl-DAP pathway, aspartate => lysine (M00016)

Related pathways
  Glycolysis / Gluconeogenesis; Citrate cycle (TCA cycle); Alanine, aspartate and glutamate metabolism; Glycine, serine and threonine metabolism; Lysine degradation; Peptidoglycan biosynthesis; Pyruvate metabolism
